Lysine Biosynthesis (SMP0381978)

Organism: Haemophilus haemolyticus M19501
Category: Metabolite Pathway / Metabolic
Propagated by homology from SMP0000794

Reactions among these elements:
1. L-aspartic 4-semialdehyde + Pyruvic acid => Hydrogen Ion + Water + (2S,4S)-4-hydroxy-2,3,4,5-tetrahydrodipicolinate; catalysed by 4-hydroxy-tetrahydrodipicolinate synthase
2. (2S,4S)-4-hydroxy-2,3,4,5-tetrahydrodipicolinate + Hydrogen Ion + NADPH => Water + NADP + (S)-2,3,4,5-tetrahydrodipicolinate; catalysed by  4-hydroxy-tetrahydrodipicolinate reductase, 4-hydroxy-tetrahydrodipicolinate reductase
3. L,L-diaminopimelate => meso-diaminopimelate; catalysed by diaminopimelate epimerase
4. meso-diaminopimelate + Hydrogen Ion => L-Lysine + Carbon dioxide; catalysed by diaminopimelate decarboxylase, Diaminopimelate decarboxylase

Proteins:
4-hydroxy-tetrahydrodipicolinate synthase; Oxidoreductase; Serine/threonine transporter sstT; Diaminopimelate decarboxylase; 4-hydroxy-tetrahydrodipicolinate reductase; 2,3,4,5-tetrahydropyridine-2,6-dicarboxylate N-succinyltransferase; Adenosylmethionine-8-amino-7-oxononanoate aminotransferase; Anthranilate synthase component 1; Diaminopimelate epimerase; ABC transporter; ABC transporter permease; Arginine ABC transporter permease protein ArtM

Genes in the diagram:
sstT

Compounds and other labels in the diagram:
(2S,4S)-4-hydroxy-2,3,4,5-tetrahydrodipicolinate; (S)-2,3,4,5-tetrahydrodipicolinate; ABC Transporter; Adenosine diphosphate; Adenosine triphosphate; Anthranilate synthase component 1; Carbon dioxide; Coenzyme A; Hydrogen Ion; L,L-diaminopimelate; L-aspartic 4-semialdehyde; L-Aspartic acid; L-Aspartyl-4-phosphate; L-Glutamic acid; L-Lysine; meso-diaminopimelate; N-Succinyl-2-amino-6-ketopimelate; N-Succinyl-L,L-2,6-diaminopimelate; NADP; NADPH; Oxoglutaric acid; Phosphate; Protein; Pyruvic acid; Succinic acid; Succinyl-CoA; Water

Summary:
Lysine is biosynthesized from L-aspartic acid. L-Aspartic acid can be incorporated into the cell through various methods: C4 dicarboxylate/orotate:H+ symporter, glutamate/aspartate:H+ symporter GltP, dicarboxylate transporter, C4 dicarboxylate/C4 monocarboxylate transporter DauA, and glutamate/aspartate ABC transporter. L-Aspartic acid is phosphorylated by an ATP-driven aspartate kinase resulting in ADP and L-aspartyl-4-phosphate. L-Aspartyl-4-phosphate is then dehydrogenated through an NADPH-driven aspartate semialdehyde dehydrogenase resulting in a release of phosphate, NADP, and L-aspartic 4-semialdehyde (involved in methionine biosynthesis). L-Aspartic 4-semialdehyde interacts with a pyruvic acid through a 4-hydroxy-tetrahydrodipicolinate synthase resulting in a release of hydrogen ion, water, and (2S,4S)-4-hydroxy-2,3,4,5-tetrahydrodipicolinate. The latter compound is then reduced by an NADPH-driven 4-hydroxy-tetrahydrodipicolinate reductase resulting in a release of water, NADP, and (S)-2,3,4,5-tetrahydrodipicolinate, This compound interacts with succinyl-CoA and water through a tetrahydrodipicolinate succinylase resulting in a release of coenzyme A and N-succinyl-2-amino-6-ketopimelate. This compound interacts with L-glutamic acid through an N-succinyldiaminopimelate aminotransferase resulting in oxoglutaric acid and N-succinyl-L,L-2,6-diaminopimelate. The latter compound is then desuccinylated by reacting with water through an N-succinyl-L-diaminopimelate desuccinylase resulting in a succinic acid and L,L-diaminopimelate. This compound is then isomerized through a diaminopimelate epimerase resulting in a meso-diaminopimelate (involved in peptidoglycan biosynthesis I). This compound is then decarboxylated by a diaminopimelate decarboxylase resulting in a release of carbon dioxide and L-lysine. L-Lysine is then incorporated into the lysine degradation pathway. Lysine also regulates its own biosynthesis by repressing dihydrodipicolinate synthase and also by repressing lysine-sensitive aspartokinase 3. Diaminopielate is a precursor for lysine as well as other cell wall components. Synthesis of lysine starts by converting L-aspartic acid (L-aspartate) to L-Aspartyl-4-phosphate by aspartate kinase. L-Aspartyl-4-phosphate transforms to form L-aspartic 4-semialdehyde (L-aspartate semialdehyde) by aspartate semialdehyde dehydrogenase with NADPH. L-aspartic 4-semialdehyde can start the metabolic pathway of synthesis of methionine as well as synthesis of threonine. Aspartate kinase can be regulated by its end product: L-Lysine.